Organism: Candidatus Afipia apatlaquensis. Proteins placed by automatic annotation (unreviewed entries).

Member: ribonucleoside-diphosphate reductase (EC 1.17.4.1). Genes: G4V63_19410 (A0A7C9VMU5)
  a 2'-deoxyribonucleoside 5'-diphosphate + [thioredoxin]-disulfide + H2O = a ribonucleoside 5'-diphosphate + [thioredoxin]-dithiol [RHEA:23252]
Other members. Genes: G4V63_19405 (A0A7C9VP65)

Pathway: DNA replication (genetic information processing) in Candidatus Afipia apatlaquensis.
